Cardiac muscle contraction - Indicator indicator (greater honeyguide)
KEGG pathway iin04260
Organism: Indicator indicator (greater honeyguide) (Eukaryotes > Animals > Birds > other Telluraves)
Genes are placed on KEGG's reference pathway by orthology. The organism may not use every step.
Only part of this genome's gene assignments is listed here.
Class: Organismal Systems > Circulatory system

Contraction of the heart is a complex process initiated by the electrical excitation of cardiac myocytes (excitation-contraction coupling, ECC). In cardiac myocytes, Ca2+ influx induced by activation of voltage-dependent L-type Ca channels (DHP receptors) upon membrane depolarization triggers the release of Ca2+ via Ca2+ release channels (ryanodine receptors) of sarcoplasmic reticulum (SR) through a Ca2+ -induced Ca release (CICR) mechanism. Ca2+ ions released via the CICR mechanism diffuse through the cytosolic space to contractile proteins to bind to troponinC resulting in the release of inhibition induced by troponinI. The Ca2+ binding to troponinC thereby triggers the sliding of thin and thick filaments, that is, the activation of a crossbridge and subsequent cardiac force development and/or cell shortening. Recovery occurs as Ca2+ is pumped out of the cell by the Na+/Ca2+ exchanger (NCX) or is returned to the sarcoplasmic reticulum (SR) by sarco(endo)plasmic Ca2+ -ATPase (SERCA) pumps on the non-junctional region of the SR.

Interactions and regulation (reference wiring, genes placed by orthology)
* Key: -> activation, -| inhibition, => induced expression, =| repressed expression, --- binding, -+- dissociation, ..> indirect effect, -/- lost interaction, ... state change.
* ACTC1 --- MYL2/MYL3/128978467 [MYL4]
* ACTC1 -+- MYL2/MYL3/128978467 [MYL4]

Genes
* 128974356: ubiquinol-cytochrome c reductase core subunit 2 [K00415]
* 128969341: ubiquinol-cytochrome c reductase subunit 6 [K00416]
* 128973054: ubiquinol-cytochrome c reductase subunit 8 [K00418]
* FXYD2 (128977827): sodium/potassium-transporting ATPase subunit gamma (FXYD domain-containing ion transport regulator 2) [K01538]
* ATP1B1 (128968129): sodium/potassium-transporting ATPase subunit beta [K01540]
* ATP1B3 (128970666): sodium/potassium-transporting ATPase subunit beta [K01540]
* 128973385: cytochrome c oxidase subunit 4 [K02263]
* 128972186: cytochrome c oxidase subunit 5a [K02264]
* 128980127: cytochrome c oxidase subunit 5b [K02265]
* 128975739: cytochrome c oxidase subunit 6a [K02266]
* 128970388: cytochrome c oxidase subunit 6c [K02268]
* COX7A2L (128978382): cytochrome c oxidase subunit 7a [K02270]
* 128972498: cytochrome c oxidase subunit 7b [K02271]
* 128979564: cytochrome c oxidase subunit 7c [K02272]
* CACNA1C (128971090): voltage-dependent calcium channel L type alpha-1C [K04850]
* CACNA1D (128971893): voltage-dependent calcium channel L type alpha-1D [K04851]
* CACNA1S (128978145): voltage-dependent calcium channel L type alpha-1S [K04857]
* CACNA2D3 (128971675): voltage-dependent calcium channel alpha-2/delta-3 [K04860]
* CACNG1 (128976527): voltage-dependent calcium channel gamma-1 [K04866]
* CACNG3 (128974495): voltage-dependent calcium channel gamma-3 [K04868]
* CACNG5 (128976608): voltage-dependent calcium channel gamma-5 [K04870]
* RYR2 (128978819): ryanodine receptor 2 [K04962]
* SLC9A1 (128977640): solute carrier family 9 (sodium/hydrogen exchanger), member 1 [K05742]
* SLC8A1 (128979997): solute carrier family 8 (sodium/calcium exchanger) [K05849]
* SLC8A3 (128981395): solute carrier family 8 (sodium/calcium exchanger) [K05849]
* ATP2A2 (128975781): P-type Ca2+ transporter type 2A [K05853; EC 7.2.2.10]
* ATP2A3 (128977038): P-type Ca2+ transporter type 2A [K05853; EC 7.2.2.10]
* MYL2 (128975663): myosin regulatory light chain 2 [K10351]
* SLC9A7 (128968086): solute carrier family 9 (sodium/hydrogen exchanger), member 6/7 [K12041]
* SLC9A6 (128972431): solute carrier family 9 (sodium/hydrogen exchanger), member 6/7 [K12041]
* TNNT2 (128978192): troponin T, cardiac muscle [K12045]
* ACTC1 (128981384): actin, alpha cardiac muscle [K12314]
* MYL3 (128973658): myosin light chain 3 [K12749]
* 128978467: myosin light chain 4 [K12750]
* TRDN (128975936): triadin [K23449]
